L-threonine biosynthesis in Ascoidea rubescens DSM 1968

Class: Amino-acid biosynthesis. Proteins placed by automatic annotation (unreviewed entries).

Sub-pathway: L-threonine from L-aspartate
Step 2 of 5: aspartate-semialdehyde dehydrogenase (EC 1.2.1.11). Genes: ASCRUDRAFT_33434 (A0A1D2VKI9)
  L-aspartate 4-semialdehyde + phosphate + NADP(+) = 4-phospho-L-aspartate + NADPH + H(+) [RHEA:24284]
Step 3 of 5: homoserine dehydrogenase (EC 1.1.1.3). Genes: ASCRUDRAFT_67946 (A0A1D2VQL4)
  L-homoserine + NADP(+) = L-aspartate 4-semialdehyde + NADPH + H(+) [RHEA:15761]
Step 4 of 5: homoserine kinase (EC 2.7.1.39). Genes: ASCRUDRAFT_8224 (A0A1D2VI65)
  L-homoserine + ATP = O-phospho-L-homoserine + ADP + H(+) [RHEA:13985]
Step 5 of 5: threonine synthase (EC 4.2.3.1). Genes: ASCRUDRAFT_70792 (A0A1D2VF04)
  O-phospho-L-homoserine + H2O = L-threonine + phosphate [RHEA:10840]
